MapMan bin: Cell division > DNA replication > organelle machinery > genome stability maintenance
Species: Oryza sativa Japonica Group
Database: MapMan bin assignment (MapMan store resource 541)
Identifier: 13.1.6.8
Parent bin: Cell division > DNA replication > organelle machinery
Child terms with annotated genes: Cell division > DNA replication > organelle machinery > genome stability maintenance > recombinase (RecA) (4); Cell division > DNA replication > organelle machinery > genome stability maintenance > DNA translocase (RecG) (1); Cell division > DNA replication > organelle machinery > genome stability maintenance > RecA-activity modulator (RecX) (1); Cell division > DNA replication > organelle machinery > genome stability maintenance > RecA-activity effector (RadA) (1); Cell division > DNA replication > organelle machinery > genome stability maintenance > regulatory protein (MSH1) (1)

Cell division > DNA replication > organelle machinery > genome stability maintenance > recombinase (RecA) (4):
- LOC4325041 (DNA repair protein recA homolog 3, mitochondrial)
- LOC4333537 (DNA repair protein recA homolog 1, chloroplastic)
- LOC4350329 (DNA repair protein recA homolog 3, mitochondrial)
- LOC9270244 (DNA repair protein recA homolog 2, mitochondrial)

Cell division > DNA replication > organelle machinery > genome stability maintenance > DNA translocase (RecG) (1):
LOC4330491

Cell division > DNA replication > organelle machinery > genome stability maintenance > RecA-activity modulator (RecX) (1):
LOC4337332

Cell division > DNA replication > organelle machinery > genome stability maintenance > RecA-activity effector (RadA) (1):
- LOC4340150 (uncharacterized LOC4340150)

Cell division > DNA replication > organelle machinery > genome stability maintenance > regulatory protein (MSH1) (1):
LOC4336345
